KDO(2)-lipid A biosynthesis in Marinomonas communis

Class: Glycolipid biosynthesis. Proteins placed by automatic annotation (unreviewed entries).

Sub-pathway: KDO(2)-lipid A from CMP-3-deoxy-D-manno-octulosonate and lipid IV(A)
Step 3 of 4: Kdo2-lipid IVA acyltransferase (EC 2.3.1.241). Genes: lpxL (C8D85_1032, A0A4R6XIB7)
  an alpha-Kdo-(2->4)-alpha-Kdo-(2->6)-lipid IVA + a fatty acyl-[ACP] = an alpha-Kdo-(2->4)-alpha-Kdo-(2->6)-(acyl)-lipid IVA + holo-[ACP] [RHEA:69396]

Not placed at a step:
Other members. Genes: acpP (C8D85_0632, A0A4V3DGR2)
